Pathway: Mismatch repair - Lacticaseibacillus parahuelsenbergensis
KEGG pathway lpah03430
Organism: Lacticaseibacillus parahuelsenbergensis (Prokaryotes > Bacteria > Bacilli > Lacticaseibacillus)
Genes are placed on KEGG's reference pathway by orthology. The organism may not use every step.
Only part of this genome's gene assignments is listed here.
Class: Genetic Information Processing > Replication and repair

DNA mismatch repair (MMR) is a highly conserved biological pathway that plays a key role in maintaining genomic stability. MMR corrects DNA mismatches generated during DNA replication, thereby preventing mutations from becoming permanent in dividing cells. MMR also suppresses homologous recombination and was recently shown to play a role in DNA damage signaling. Defects in MMR are associated with genome-wide instability, predisposition to certain types of cancer including HNPCC, resistance to certain chemotherapeutic agents, and abnormalities in meiosis and sterility in mammalian systems. The Escherichia coli MMR pathway has been extensively studied and is well characterized. In E. coli, the mismatch-activated MutS-MutL-ATP complex licenses MutH to incise the nearest unmethylated GATC sequence. UvrD and an exonuclease generate a gap. This gap is filled by pol III and DNA ligase. The GATC sites are then methylated by Dam. Several human MMR proteins have been identified based on their homology to E. coli MMR proteins. These include human homologs of MutS and MutL. Although E. coli MutS and MutL proteins are homodimers, human MutS and MutL homologs are heterodimers. The role of hemimethylated dGATC sites as a signal for strand discrimination is not conserved from E. coli to human. Human MMR is presumed to be nick-directed in vivo, and is thought to discriminate daughter and template strands using a strand-specific nick.

Genes:
* ligA (LACPH_000974): DNA ligase (NAD+) [K01972; EC 6.5.1.2]
* dnaE (LACPH_001265): DNA polymerase III subunit alpha [K02337; EC 2.7.7.7]
* dnaN (LACPH_000002): DNA polymerase III subunit beta [K02338; EC 2.7.7.7]
* holA (LACPH_001231): DNA polymerase III subunit delta [K02340; EC 2.7.7.7]
* holB (LACPH_002070): DNA polymerase III subunit delta' [K02341; EC 2.7.7.7]
* dnaX (LACPH_002076): DNA polymerase III subunit gamma/tau [K02343; EC 2.7.7.7]
* ssb (LACPH_000007): single-strand DNA-binding protein [K03111]
* ssb (LACPH_000009): single-strand DNA-binding protein [K03111]
* ssb (LACPH_000487): single-strand DNA-binding protein [K03111]
* mutS (LACPH_002047): DNA mismatch repair protein MutS [K03555]
* mutL (LACPH_002046): DNA mismatch repair protein MutL [K03572]
* xseA (LACPH_001518): exodeoxyribonuclease VII large subunit [K03601; EC 3.1.11.6]
* pcrA (LACPH_000973): ATP-dependent DNA helicase UvrD/PcrA/SRS2 [K03657; EC 5.6.2.4]
* helD (LACPH_001797): ATP-dependent DNA helicase UvrD/PcrA/SRS2 [K03657; EC 5.6.2.4]
* recJ (LACPH_001437): single-stranded-DNA-specific exonuclease [K07462; EC 3.1.-.-]
